S-adenosyl-L-methionine biosynthesis in Paraprevotella xylaniphila YIT 11841

Class: Amino-acid biosynthesis. Proteins placed by automatic annotation (unreviewed entries).

Sub-pathway: S-adenosyl-L-methionine from L-methionine
Step 1 of 1: methionine adenosyltransferase (EC 2.5.1.6). Genes: metK (HMPREF9442_02128, F3QVA3)
  L-methionine + ATP + H2O = S-adenosyl-L-methionine + phosphate + diphosphate [RHEA:21080]
